Heme O biosynthesis in Nitrosococcus halophilus Nc 4

Class: Porphyrin-containing compound metabolism. Proteins placed by automatic annotation (unreviewed entries).

Sub-pathway: heme O from protoheme
Step 1 of 1: heme o synthase (EC 2.5.1.141). Genes: cyoE (Nhal_0069, D5C4A2)
  heme b + (2E,6E)-farnesyl diphosphate + H2O = Fe(II)-heme o + diphosphate [RHEA:28070]
